phosphatidylcholine biosynthesis II

Organism: Brassica oleracea var. capitata
Source: Boleracea_capitataCyc enzyme list, placed on PMN pathways by enzyme name (computationally predicted pathway/genome database)

Identifier: PWY4FS-2
Pathway class: Phosphatidylcholine Biosynthesis
Evidence in the reference record: experimental
References: PMID 11115895, 16666464, 16666397, 7998981

Summary (from the reference record of this pathway):
Phosphatidylcholine is one of the major constituents of membrane phospholipids (see superpathway of phospholipid biosynthesis II (plants)). The phosphatidylcholine biosynthetic pathways vary among different organisms. There are at least four alternative routes have been reported in plants. Two additional routes were reported in animals[PMID 438165] and bacteria[PMID 10858449]. 1) The Kennedy pathway (phosphatidylcholine biosynthesis I) depends on choline kinase and on the availability of choline. 2) The second pathway (depicted here) depends on three consecutive N-methylation steps that are carried out on phospho-bases, phosphoethanolamine, phospho-N-methylethanolamine, and phospho-N-dimethylethanolamine. 3) The third pathway (phosphatidylcholine biosynthesis III) depends on an initial N-methylation with phospho-base phosphoethanolamine, and followed by two downstream N-methylations on phosphatidyl-bases, phosphatidyl-N-methylethanolamine and phosphatidyl-N-dimethylethanolamine. In plants, phosphatidyl-N-methylethanolamine is believed to be derived from CDP-methylethanolamine, whereas in animals, it is a direct methylation product from phosphatidylethanolamine[PMID 438165]. 4) The forth pathway (phosphatidylcholine biosynthesis IV) depends on two N-methylations with phospho-base phosphoethanolamine and phospho-N-methylethanolamine, followed by a downstream N-methylation on phosphatidyl-base phosphatidyl-N-dimethylethanolamine. Radio tracer experiments with crude cell extracts suggested such a pathway in Lemna and carrot[PMID 16666464], but not in soybean. An Arabidopsis gene (AtNMT1) was isolated through functional complementation of a yeast mutant deficient in phosphatidylcholine. Assay of the AtNMT1 recombinant enzyme indicated that it catalyzes three sequential methylations of phosphoethanolamine to form phosphocholine[PMID 11115895].

Reaction steps:
1. S-adenosyl-L-methionine + O-phosphoethanolamine => H+ + S-adenosyl-L-homocysteine + N-methylethanolamine phosphate (EC 2.1.1.103; 2.1.1.103-RXN)
   enzyme: phosphoethanolamine N-methyltransferase, encoded by Bol016215, Bol011590, Bol043984, Bol035857, Bol013840, Bol040893, Bol040001, Bol044864, Bol026254
2. S-adenosyl-L-methionine + N-methylethanolamine phosphate => H+ + N-dimethylethanolamine phosphate + S-adenosyl-L-homocysteine (EC 2.1.1.103; RXN-5642)
   no enzyme is linked to this step in the database
3. S-adenosyl-L-methionine + N-dimethylethanolamine phosphate => H+ + phosphocholine + S-adenosyl-L-homocysteine (EC 2.1.1.103; RXN-5643)
   no enzyme is linked to this step in the database
4. H+ + phosphocholine + CTP => CDP-choline + diphosphate (EC 2.7.7.15; 2.7.7.15-RXN)
   enzyme: CTP:phosphocholine cytidylyltransferase, encoded by Bol014081, Bol018312, Bol013293, Bol008206
5. a 1,2-diacyl-sn-glycerol + CDP-choline => a phosphatidylcholine + CMP + H+ (EC 2.7.8.2; RXN-5781)
   enzyme: diacylglycerol cholinephosphotransferase, encoded by Bol031438, Bol010395, Bol020028, Bol042732

Genes (17): Bol016215, Bol011590, Bol043984, Bol035857, Bol013840, Bol040893, Bol040001, Bol044864, Bol026254, Bol014081, Bol018312, Bol013293, Bol008206, Bol031438, Bol010395, Bol020028, Bol042732
